Organism: Homo sapiens
Evidence: text mining, prediction, high-throughput screens or automatic expansion of pathway diagrams; not curated as such by hand

Text-mined or predicted regulation:
Transcription factors without a cited paper, each regulates transcription of [this gene product]: CEBPA, CTCF, E2F4, EGR1, ESR1, ETS1, FOS, FOXA1, HNF4A, MITF, SPI1, TFAP2C [PAZAR, DoRothEA confidence D]; KLF1, RUNX3 [JASPAR, ReMap, DoRothEA confidence C]; KMT2A, MAF, MNT, MYB, MYOD1, NFKB2, NR4A1, RELA, RELB, STAT5B, TCF3, TFAP4 [ReMap, DoRothEA confidence D]; NFKB1 [ARACNe-GTEx, ReMap, DoRothEA confidence C]

Target: UXS1
Identifier: Q8NBZ7
Protein name: UDP-glucuronic acid decarboxylase 1